Carbohydrate metabolism

Organism: Prunus avium
Source: Plant Reactome R-PAV-2883407; GO: carbohydrate metabolic process (GO:0005975)

Inferred computationally, by protein orthology, from the curated rice pathway; names of forms and residue numbers follow that pathway's proteins.

Parent pathway: Metabolism and regulation
Child pathways:
- CMP-KDO biosynthesis II (from D-arabinose 5-phosphate)
- Cytosolic glycolysis
- Plastid glycolysis
- Calvin cycle
- Dolichyl-diphosphooligosaccharide biosynthesis
- Stachyose biosynthesis
- Cellulose biosynthesis
- Starch biosynthesis
- Sucrose biosynthesis
- GDP-D-rhamnose biosynthesis
- GDP-L-fucose biosynthesis I (from GDP-D-mannose)
- GDP-mannose metabolism
- Peptidoglycan biosynthesis I
- UDP-D-glucuronate biosynthesis (from myo-inositol)
- UDP-D-xylose biosynthesis
- UDP-L-arabinose biosynthesis and transport
- UDP-D-apiose biosynthesis
- Fructan biosynthesis
- Galactose degradation II
- Glycerol degradation I
- Mannose degradation
- Trehalose biosynthesis I
- Trehalose degradation II
- Xylan biosynthesis
- Xyloglucan biosynthesis
- Xylogalacturonan biosynthesis
- Xylose degradation

Members (sub-pathways included) (144): ADG1, EMB3119, GAE4, GALK, GAPB, GMD1, HCEF1, HKL1, IRX3, IRX9-L, LOC110749204, LOC110749264, LOC110749698, LOC110749988, LOC110751301, LOC110751458, LOC110753200, LOC110753272, LOC110753501, LOC110753599, LOC110754216, LOC110754361, LOC110754886, LOC110755263, LOC110756135, LOC110756884, LOC110759761, LOC110761166, LOC110761266, LOC110762320, LOC110763333, LOC110763790, LOC110764120, LOC110764756, LOC110764937, LOC110765440, LOC110766383, LOC110766762, LOC110768236, LOC110768325, LOC110768341, LOC110768737, LOC110769163, LOC110769686, LOC110771554, LOC110774381, MUR4, PDE345, PGM, PGSIP3, PMM, PNT1, PRK, Pav_co4025283.1_g010.1.mk, Pav_co4071539.1_g010.1.mk, Pav_co4078129.1_g010.1.mk, Pav_sc0000017.1_g150.1.mk, Pav_sc0000045.1_g230.1.mk, Pav_sc0000062.1_g360.1.mk, Pav_sc0000065.1_g840.1.mk, Pav_sc0000084.1_g410.1.mk, Pav_sc0000087.1_g230.1.mk, Pav_sc0000100.1_g490.1.mk, Pav_sc0000103.1_g770.1.mk, Pav_sc0000129.1_g1710.1.mk, Pav_sc0000142.1_g040.1.mk, Pav_sc0000212.1_g1230.1.mk, Pav_sc0000251.1_g050.1.mk, Pav_sc0000257.1_g260.1.mk, Pav_sc0000261.1_g180.1.mk, Pav_sc0000308.1_g250.1.mk, Pav_sc0000308.1_g540.1.mk, Pav_sc0000311.1_g960.1.mk, Pav_sc0000326.1_g220.1.mk, Pav_sc0000351.1_g490.1.mk, Pav_sc0000352.1_g160.1.mk, Pav_sc0000352.1_g230.1.mk, Pav_sc0000357.1_g110.1.mk, Pav_sc0000370.1_g250.1.mk, Pav_sc0000410.1_g110.1.mk, Pav_sc0000484.1_g780.1.mk, Pav_sc0000497.1_g200.1.mk, Pav_sc0000506.1_g450.1.mk, Pav_sc0000549.1_g030.1.mk, Pav_sc0000554.1_g1350.1.mk, Pav_sc0000554.1_g910.1.mk, Pav_sc0000582.1_g300.1.mk, Pav_sc0000600.1_g380.1.mk, Pav_sc0000652.1_g990.1.mk, Pav_sc0000672.1_g120.1.mk, Pav_sc0000672.1_g130.1.mk, Pav_sc0000704.1_g730.1.mk, Pav_sc0000744.1_g150.1.mk, Pav_sc0000764.1_g110.1.mk, Pav_sc0000764.1_g310.1.mk, Pav_sc0000863.1_g140.1.mk, Pav_sc0000877.1_g1120.1.mk, Pav_sc0000877.1_g1210.1.mk, Pav_sc0000882.1_g140.1.mk, Pav_sc0000886.1_g080.1.mk, Pav_sc0000893.1_g010.1.mk, Pav_sc0000893.1_g510.1.mk, Pav_sc0000910.1_g300.1.mk, Pav_sc0000910.1_g690.1.mk, Pav_sc0000928.1_g030.1.mk, Pav_sc0001080.1_g090.1.mk, Pav_sc0001080.1_g1240.1.mk, Pav_sc0001102.1_g780.1.mk, Pav_sc0001124.1_g310.1.mk, Pav_sc0001124.1_g380.1.mk, Pav_sc0001260.1_g080.1.mk, Pav_sc0001275.1_g080.1.mk, Pav_sc0001289.1_g070.1.mk, Pav_sc0001289.1_g550.1.mk, Pav_sc0001309.1_g580.1.mk, Pav_sc0001335.1_g350.1.mk, Pav_sc0001341.1_g650.1.mk, Pav_sc0001364.1_g170.1.mk, Pav_sc0001369.1_g100.1.mk, Pav_sc0001476.1_g130.1.mk, Pav_sc0001502.1_g060.1.mk, Pav_sc0001575.1_g010.1.mk, Pav_sc0001797.1_g090.1.mk, Pav_sc0001797.1_g120.1.mk, Pav_sc0001869.1_g1020.1.mk, Pav_sc0001878.1_g090.1.mk, Pav_sc0002181.1_g330.1.mk, Pav_sc0003283.1_g010.1.mk, Pav_sc0003823.1_g160.1.mk, Pav_sc0006098.1_g110.1.mk, Pav_sc0006188.1_g050.1.mk, Pav_sc0006496.1_g010.1.mk, Pav_sc0007574.1_g010.1.mk, Pav_sc0007928.1_g010.1.mk, Pav_sc0008144.1_g010.1.mk, RGP1, RPE, SDP6, SUS3, TIM, TPI, TRE1, UGD1, XK-2